L-homocysteine biosynthesis in Ascochyta rabiei

Class: Amino-acid biosynthesis. Proteins placed by automatic annotation (unreviewed entries).

Sub-pathway: L-homocysteine from S-adenosyl-L-homocysteine
Step 1 of 1: adenosylhomocysteinase (EC 3.13.2.1). Genes: ST47_g411 (A0A163M692)
  S-adenosyl-L-homocysteine + H2O = L-homocysteine + adenosine [RHEA:21708]
